Lipoprotein biosynthesis (signal peptide cleavage) in Bifidobacterium mongoliense DSM 21395

Class: Protein modification. Proteins placed by automatic annotation (unreviewed entries).

Other members. Genes: lspA (BMON_1343, A0A087BUV1)
